MapMan bin: Cytoskeleton organisation > nuclear dynamics > nuclear movement > SUN-WIP cytoskeleton-nucleoskeleton-linker complex > inner nuclear envelope component Cter-SUN
Species: Solanum lycopersicum
Database: MapMan bin assignment (MapMan store resource 539)
Identifier: 20.4.2.1.1
Parent bin: Cytoskeleton organisation > nuclear dynamics > nuclear movement > SUN-WIP cytoskeleton-nucleoskeleton-linker complex

Genes assigned to this bin (1):
- Solyc01g096780
